CTP biosynthesis via de novo pathway in Rubellimicrobium thermophilum DSM 16684

Class: Pyrimidine metabolism. Proteins placed by automatic annotation (unreviewed entries).

Sub-pathway: UDP from UMP (UMPK route)
Step 1 of 1: UMP kinase (EC 2.7.4.22). Genes: pyrH (ruthe_00892, S9SIC9)
  UMP + ATP = UDP + ADP [RHEA:24400]

Sub-pathway: CTP from UDP
Step 2 of 2: CTP synthase (glutamine hydrolyzing) (EC 6.3.4.2). Genes: pyrG (ruthe_03238, S9QMU3)
  UTP + L-glutamine + ATP + H2O = CTP + L-glutamate + ADP + phosphate + 2 H(+) [RHEA:26426]
  L-glutamine + H2O = L-glutamate + NH4(+) [RHEA:15889]
  UTP + NH4(+) + ATP = CTP + ADP + phosphate + 2 H(+) [RHEA:16597]
